ABA biosynthesis and mediated signaling

Organism: Sesamum indicum
Source: Plant Reactome R-SIN-3899368

Inferred computationally, by protein orthology, from the curated rice pathway; names of forms and residue numbers follow that pathway's proteins.

Part of: Hormone signaling, transport, and metabolism
Sub-pathways:
- Abscisic acid biosynthesis
- Abscisic acid (ABA) mediated signaling

Members (sub-pathways included) (19): LOC105157779, LOC105160949, LOC105161886, LOC105163292, LOC105163763, LOC105163885, LOC105164646, LOC105167295, LOC105171935, LOC105172992, LOC105176883, NCED2, NCED3, SIN_1001817, SIN_1003687, SIN_1014571, SIN_1015158, SIN_1017619, SIN_1026256